# GnRH signaling pathway - Oxyura jamaicensis (ruddy duck)
KEGG pathway oja04912
Organism: Oxyura jamaicensis (ruddy duck) (Eukaryotes > Animals > Birds > Anseriformes)
Projected from a reference pathway through KEGG orthologs, so not all of it need apply to this organism.
Only part of this genome's gene assignments is listed here.
Class: Organismal Systems > Endocrine system

## Interactions and regulation (reference wiring, genes placed by orthology)
118172219 [GNRHR] activates GNAS and 118156017 [GNAQ]/118179114 [GNA11].
GNAS activates ADCY1 group (ADCY1, ADCY2, ADCY3, ADCY5, ADCY7, ADCY8, ADCY9).
ADCY1 group is linked to PRKACB via 3',5'-Cyclic AMP.
PRKACB activates ATF4 by phosphorylation.
118156017 [GNAQ]/118179114 [GNA11] activates PLCB4/PLCB1/PLCB2.
PLCB4/PLCB1/PLCB2 is linked to ITPR1/ITPR2 via D-myo-Inositol 1,4,5-trisphosphate.
PLCB4/PLCB1/PLCB2 is linked to PRKCA/PRKCB/PRKCD via Diacylglycerol.
ITPR1/ITPR2 is linked to CALM2 group (CALM2, CALM1, CALML4, 118159632 [CALM]) via Calcium cation.
CALM2 group activates CAMK2D/CAMK2G/CAMK2A.
PRKCA/PRKCB/PRKCD acts indirectly on MAP3K2 group (MAP3K2, MAP3K3, MAP3K4, 118161773 [MAP3K3]), MAPK7, 118168529 [PLA2G4], PLD1 and SRC.
PRKCA/PRKCB/PRKCD activates RAF1 by phosphorylation.
MAP3K2 group activates MAP2K3/MAP2K6 by phosphorylation.
MAP2K3/MAP2K6 activates MAPK11 group (MAPK11, MAPK12, MAPK13, MAPK14) by phosphorylation.
SRC acts indirectly on CDC42.
SRC activates EGFR by phosphorylation.
SRC indirectly activates HRAS/KRAS/NRAS.
EGFR activates GRB2.
GRB2 activates SOS1/SOS2.
SOS1/SOS2 activates HRAS/KRAS/NRAS.
HRAS/KRAS/NRAS activates RAF1.
RAF1 activates MAP2K1/MAP2K2 by phosphorylation.
MAP2K1/MAP2K2 activates MAPK1 by phosphorylation.
MMP2 activates HBEGF.
HBEGF activates EGFR.
MAP2K4 activates MAPK10/MAPK8/MAPK9 by phosphorylation.
MAPK10/MAPK8/MAPK9 activates JUN by phosphorylation.

## Genes
PLD1 (118171222): phospholipase D1/2 [K01115; EC 3.1.4.4]
MMP2 (118172913): matrix metalloproteinase-2 (gelatinase A) [K01398; EC 3.4.24.24]
118159632: calmodulin [K02183]
CALM2 (118163875): calmodulin [K02183]
CALM1 (118167513): calmodulin [K02183]
CALML4 (118172034): calmodulin [K02183]
PRKCA (118175962): classical protein kinase C alpha type [K02677; EC 2.7.11.13]
HRAS (118168008): GTPase HRas [K02833]
SOS1 (118163963): son of sevenless [K03099]
SOS2 (118167758): son of sevenless [K03099]
118172219: gonadotropin-releasing hormone II receptor-like [K04280]
PRKACB (118170694): protein kinase A [K04345; EC 2.7.11.11]
EGFR (118161484): epidermal growth factor receptor [K04361; EC 2.7.10.1]
GRB2 (118175756): growth factor receptor-bound protein 2 [K04364]
RAF1 (118173461): RAF proto-oncogene serine/threonine-protein kinase [K04366; EC 2.7.11.1]
MAP2K1 (118172413): mitogen-activated protein kinase kinase 1 [K04368; EC 2.7.12.2]
MAP2K2 (118155422): mitogen-activated protein kinase kinase 2 [K04369; EC 2.7.12.2]
MAPK1 (118174807): mitogen-activated protein kinase 1/3 [K04371; EC 2.7.11.24]
ATF4 (118173885): cyclic AMP-dependent transcription factor ATF-4 [K04374]
CDC42 (118177115): cell division control protein 42 [K04393]
MAP3K2 (118170321): mitogen-activated protein kinase kinase kinase 2 [K04420; EC 2.7.11.25]
118161773: mitogen-activated protein kinase kinase kinase 3 [K04421; EC 2.7.11.25]
MAP3K3 (118178874): mitogen-activated protein kinase kinase kinase 3 [K04421; EC 2.7.11.25]
MAP3K4 (118163424): mitogen-activated protein kinase kinase kinase 4 [K04428; EC 2.7.11.25]
MAP2K4 (118175982): mitogen-activated protein kinase kinase 4 [K04430; EC 2.7.12.2]
MAP2K3 (118174441): mitogen-activated protein kinase kinase 3 [K04432; EC 2.7.12.2]
MAP2K6 (118175757): mitogen-activated protein kinase kinase 6 [K04433; EC 2.7.12.2]
MAPK10 (118166315): mitogen-activated protein kinase 8/9/10 (c-Jun N-terminal kinase) [K04440; EC 2.7.11.24]
MAPK8 (118169201): mitogen-activated protein kinase 8/9/10 (c-Jun N-terminal kinase) [K04440; EC 2.7.11.24]
MAPK9 (118173608): mitogen-activated protein kinase 8/9/10 (c-Jun N-terminal kinase) [K04440; EC 2.7.11.24]
MAPK11 (118155789): p38 MAP kinase [K04441; EC 2.7.11.24]
MAPK12 (118155798): p38 MAP kinase [K04441; EC 2.7.11.24]
MAPK13 (118178644): p38 MAP kinase [K04441; EC 2.7.11.24]
MAPK14 (118178645): p38 MAP kinase [K04441; EC 2.7.11.24]
JUN (118170843): transcription factor AP-1 [K04448]
MAPK7 (118159446): mitogen-activated protein kinase 7 [K04464; EC 2.7.11.24]
CAMK2D (118166574): calcium/calmodulin-dependent protein kinase (CaM kinase) II [K04515; EC 2.7.11.17]
CAMK2G (118168936): calcium/calmodulin-dependent protein kinase (CaM kinase) II [K04515; EC 2.7.11.17]
CAMK2A (118173793): calcium/calmodulin-dependent protein kinase (CaM kinase) II [K04515; EC 2.7.11.17]
GNAS (118176525): guanine nucleotide-binding protein G(s) subunit alpha [K04632]
118156017: guanine nucleotide-binding protein G(q) subunit alpha [K04634]
118179114: guanine nucleotide-binding protein subunit alpha-11 [K04635]
CACNA1C (118177892): voltage-dependent calcium channel L type alpha-1C [K04850]
CACNA1D (118173353): voltage-dependent calcium channel L type alpha-1D [K04851]
CACNA1S (118178639): voltage-dependent calcium channel L type alpha-1S [K04857]
ITPR1 (118173073): inositol 1,4,5-triphosphate receptor type 1 [K04958]
ITPR2 (118163971): inositol 1,4,5-triphosphate receptor type 2 [K04959]
FSHB (118168062): follitropin subunit beta [K05250]
SRC (118176516): tyrosine-protein kinase Src [K05704; EC 2.7.10.2]
PLCB4 (118163458): phosphatidylinositol phospholipase C, beta [K05858; EC 3.1.4.11]
PLCB1 (118163460): phosphatidylinositol phospholipase C, beta [K05858; EC 3.1.4.11]
PLCB2 (118167846): phosphatidylinositol phospholipase C, beta [K05858; EC 3.1.4.11]
PRKCD (118173320): novel protein kinase C delta type [K06068; EC 2.7.11.13]
KRAS (118156741): GTPase KRas [K07827]
NRAS (118178371): GTPase NRas [K07828]
ADCY1 (118162315): adenylate cyclase 1 [K08041; EC 4.6.1.1]
ADCY2 (118163157): adenylate cyclase 2 [K08042; EC 4.6.1.1]
ADCY3 (118164854): adenylate cyclase 3 [K08043; EC 4.6.1.1]
ADCY5 (118170351): adenylate cyclase 5 [K08045; EC 4.6.1.1]
ADCY7 (118172481): adenylate cyclase 7 [K08047; EC 4.6.1.1]
ADCY8 (118161903): adenylate cyclase 8 [K08048; EC 4.6.1.1]
ADCY9 (118174600): adenylate cyclase 9 [K08049; EC 4.6.1.1]
HBEGF (118173830): heparin-binding EGF-like growth factor [K08523]
118168529: cytosolic phospholipase A2 epsilon-like isoform X1 [K16342; EC 3.1.1.4]
PRKCB (118174186): classical protein kinase C beta type [K19662; EC 2.7.11.13]
